Organism: Cenchrus purpureus
Source: MapMan bin assignment (PLAZA 5.0)

Genes assigned to this bin (5):
GWHGAORA013629, GWHGAORA039238, GWHGAORA064495, GWHGAORA042245, GWHGAORA039325

MapMan bin: Protein modification > phosphorylation > protein serine/threonine phosphatase superfamily > PPP Fe-Zn-dependent phosphatase families > PP4-class phosphatase complex > regulatory component PP4R3
Identifier: 18.4.25.1.3.3
Parent bin: Protein modification > phosphorylation > protein serine/threonine phosphatase superfamily > PPP Fe-Zn-dependent phosphatase families > PP4-class phosphatase complex
